A KEGG organism pathway
Organism: Amphiprion ocellaris (clown anemonefish) (Eukaryotes > Animals > Fishes > other Teleostei)
Derived from the reference map by orthology, which does not show that the pathway is active here.

## Interactions and regulation (reference wiring, genes placed by orthology)
* Key: -> activation, -| inhibition, => induced expression, =| repressed expression, --- binding, -+- dissociation, ..> indirect effect, -/- lost interaction, ... state change.
* sorbs1/sorbs2a --- flot1a group (flot1a, flot1b, 111572708 [FLOT], 111575183 [FLOT], 111579408 [FLOT])
* rapgef1b/111586833 [RAPGEF1] --- cbl/cblb/111586006 [CBL]
* rapgef1b/111586833 [RAPGEF1] -> rhoq
* crk/crkl/111575126 [CRK] -> rhoq
* exoc7 --- rhoq
* exoc7 ..> slc2a4
* slc2a4 is linked to D-Glucose (relation type not given)
* trip10a/trip10b --- rhoq
* trip10a/trip10b ..> slc2a4
* socs1a group (socs1a, socs2, socs3a, socs4, 111569157 [SOCS1], 111586987 [SOCS2], 111582347 [SOCS3]) -| insra/insrb (dephosphorylation)
* insra/insrb -> sh2b2; cbl/cblb/111586006 [CBL]; shc1 group (shc1, shc2, shc3, shc4); irs2b group (irs2b, irs4b, si:ch73-335l21.1, 111566540 [IRS2], 111580299 [IRS2]) (phosphorylation)
* sh2b2 -> cbl/cblb/111586006 [CBL] (inhibition)
* irs2b group -> grb2b; pik3cd group (pik3cd, pik3cb, pik3r2, pik3r3b, pik3r1, zgc:158659, 111588464 [PIK3CA_B_D], 111581473 [PIK3CA_B_D], 111573943 [PIK3R1_2_3], 111569137 [PIK3R1_2_3], 111586970 [PIK3R1_2_3], 111587052 [PIK3R1_2_3])
* pik3cd group -> prkcz/prkci; pdpk1b; the complex of rptor + mtor via Phosphatidylinositol-3,4,5-trisphosphate
* prkcz/prkci -> slc2a4 (indirect effect)
* prkcz/prkci ..> srebf1
* srebf1 -> acaca/acacb; fasn; hk2 group (hk2, gck, 111571320 [HK], 111576190 [HK], 111576191 [HK], 111581369 [HK]) (indirect effect)
* pdpk1b -> akt1 group (akt1, akt3a, akt3b, akt2, 111584424 [AKT]); rps6kb1b/rps6kb1a/111579842 [RPS6KB] (phosphorylation)
* pdpk1b -> prkcz/prkci (phosphorylation)
* akt1 group -> pde3b; the complex of rptor + mtor (phosphorylation)
* akt1 group -| foxo1a/111588523 [FOXO1]; gsk3ba; badb; tsc2 (phosphorylation)
* akt1 group ..> ppp1cc group (ppp1cc, ppp1caa, ppp1cab, ppp1r3aa, ppp1r3da, ppp1r3f, ppp1r3ab, ppp1r3c2b, ppp1r3db, ppp1r3c, ppp1r3b, 111582709 [PPP1C], 111573267 [PPP1C], 111578332 [PPP1C], 111565210 [PPP1R3], 111586176 [PPP1R3], 111572299 [PPP1R3]); slc2a4
* gsk3ba -| gys1/gys2 (phosphorylation)
* gys1/gys2 -> Starch
* foxo1a/111588523 [FOXO1] -+- ppargc1a
* foxo1a/111588523 [FOXO1] => g6pc2 group (g6pc2, g6pc3, g6pc1a.1, g6pc1a.2); fbp1b/fbp2/111570715 [FBP]; pck1/pck2
* ppp1cc group -| phkg1a group (phkg1a, phkg2, calml6, calm2a, calml4a, calm1a, calm3a, phkb, phka2, phka1a, 111566088 [CALM]) (dephosphorylation)
* ppp1cc group -> gys1/gys2 (dephosphorylation)
* phkg1a group -> pygl/pygma/111587492 [PYG] (phosphorylation)
* pygl/pygma/111587492 [PYG] -| Starch
* pde3b -| 3',5'-Cyclic AMP
* 3',5'-Cyclic AMP -> prkacaa group (prkacaa, prkacab, prkacba, prkacbb, prkar2b, prkar2aa, prkar2ab, prkar1a, 111562596 [PRKAR], 111576891 [PRKAR])
* prkacaa group -> lipeb/lipea (phosphorylation)
* the complex of rptor + mtor -> rps6kb1b/rps6kb1a/111579842 [RPS6KB] (phosphorylation)
* the complex of rptor + mtor -| eif4ebp1/111565730 [EIF4EBP1] (phosphorylation)
* eif4ebp1/111565730 [EIF4EBP1] -| eif4e1c group (eif4e1c, eif4eb, eif4e2rs1, eif4e2, 111588375 [EIF4E])
* rps6kb1b/rps6kb1a/111579842 [RPS6KB] -> rps6
* grb2b -> sos2/111563950 [SOS]
* sos2/111563950 [SOS] -> hrasa/kras/zgc:55558
* hrasa/kras/zgc:55558 -> braf/raf1a/araf
* braf/raf1a/araf -> map2k1/map2k2a/map2k2b (phosphorylation)
* map2k1/map2k2a/map2k2b -> mapk3/mapk1 (phosphorylation)
* mapk3/mapk1 -> mknk2b/mknk1 (phosphorylation)
* mknk2b/mknk1 -> eif4e1c group (phosphorylation)
* shc1 group -> grb2b
* ptpn1 -| insra/insrb; irs2b group (dephosphorylation)
* inppl1b/inppl1a -| Phosphatidylinositol-3,4,5-trisphosphate
* inpp5l -| Phosphatidylinositol-3,4,5-trisphosphate
* prkaa1 group (prkaa1, prkaa2, prkab1a, prkab1b, prkab2, prkag3a, prkag1, prkag3b, 111588686 [PRKAG], 111570138 [PRKAG]) -| acaca/acacb (phosphorylation)
* insb/ins/111566177 [INS] -> insra/insrb
* mapk10 group (mapk10, mapk8a, mapk9, mapk8b) -| irs2b group (phosphorylation)
* ikbkb -| irs2b group (phosphorylation)
* ptprfa/111575489 [PTPRF]/111573927 [PTPRF] -| insra/insrb; irs2b group (dephosphorylation)
* ptprfa/111575489 [PTPRF]/111573927 [PTPRF] ..> shc1 group
* the complex of tsc2 + tsc1b -| rheb/rhebl1/111576980 [RHEB]
* rheb/rhebl1/111576980 [RHEB] -> the complex of rptor + mtor

## Genes
* insb (111588046): preproinsulin b [K04526]
* ins (111587296): insulin isoform X2 [K04526]
* 111566177: insulin-like [K04526]
* insra (111565521): insulin receptor [K04527; EC 2.7.10.1]
* insrb (111569056): insulin receptor-like [K04527; EC 2.7.10.1]
* si:ch73-335l21.1 (111571694): insulin receptor substrate 1-B [K16172]
* 111566540: insulin receptor substrate 2 [K07187]
* irs2b (111566595): insulin receptor substrate 2 [K07187]
* 111580299: insulin receptor substrate 1-B-like [K07187]
* irs4b (111575407): insulin receptor substrate 2 [K07187]
* pik3r2 (111566849): phosphatidylinositol 3-kinase regulatory subunit beta [K02649]
* 111573943: phosphatidylinositol 3-kinase regulatory subunit gamma-like [K02649]
* 111569137: phosphatidylinositol 3-kinase regulatory subunit alpha-like isoform X1 [K02649]
* 111586970: phosphatidylinositol 3-kinase regulatory subunit alpha-like [K02649]
* pik3r3b (111566758): phosphoinositide-3-kinase, regulatory subunit 3b (gamma) isoform X1 [K02649]
* pik3r1 (111582380): phosphatidylinositol 3-kinase regulatory subunit alpha isoform X1 [K02649]
* 111587052: phosphatidylinositol 3-kinase regulatory subunit gamma-like [K02649]
* pik3cd (111573373): phosphatidylinositol 4,5-bisphosphate 3-kinase catalytic subunit delta isoform [K00922; EC 2.7.1.153]
* zgc:158659 (111586024): phosphatidylinositol 4,5-bisphosphate 3-kinase catalytic subunit alpha isoform [K00922; EC 2.7.1.153]
* 111588464: phosphatidylinositol 4,5-bisphosphate 3-kinase catalytic subunit alpha isoform-like [K00922; EC 2.7.1.153]
* pik3cb (111569702): phosphatidylinositol 4,5-bisphosphate 3-kinase catalytic subunit beta isoform [K00922; EC 2.7.1.153]
* 111581473: phosphatidylinositol 4,5-bisphosphate 3-kinase catalytic subunit alpha isoform [K00922; EC 2.7.1.153]
* pdpk1b (111584920): 3-phosphoinositide dependent protein kinase 1b [K06276; EC 2.7.11.1]
* 111584424: RAC-beta serine/threonine-protein kinase-like [K04456; EC 2.7.11.1]
* akt1 (111570511): RAC-alpha serine/threonine-protein kinase [K04456; EC 2.7.11.1]
* akt3a (111581166): RAC-gamma serine/threonine-protein kinase [K04456; EC 2.7.11.1]
* akt3b (111581655): RAC-gamma serine/threonine-protein kinase [K04456; EC 2.7.11.1]
* akt2 (111566093): RAC-beta serine/threonine-protein kinase isoform X1 [K04456; EC 2.7.11.1]
* gsk3ba (111578103): glycogen synthase kinase-3 beta isoform X1 [K03083; EC 2.7.11.26]
* gys1 (111565339): glycogen [starch] synthase, muscle [K00693; EC 2.4.1.11]
* gys2 (111573502): glycogen [starch] synthase, liver isoform X1 [K00693; EC 2.4.1.11]
* 111582709: serine\/threonine-protein phosphatase PP1-beta catalytic subunit [K06269; EC 3.1.3.16]
* ppp1cc (111567166): serine/threonine-protein phosphatase PP1-gamma catalytic subunit A [K06269; EC 3.1.3.16]
* 111573267: serine\/threonine-protein phosphatase PP1-beta catalytic subunit-like [K06269; EC 3.1.3.16]
* 111578332: serine\/threonine-protein phosphatase PP1-beta catalytic subunit-like [K06269; EC 3.1.3.16]
* ppp1caa (111587839): protein phosphatase 1, catalytic subunit, alpha isozyme a [K06269; EC 3.1.3.16]
* ppp1cab (111568695): protein phosphatase 1, catalytic subunit, alpha isozyme b [K06269; EC 3.1.3.16]
* 111565210: protein phosphatase 1 regulatory subunit 3C-B-like [K07189]
* ppp1r3aa (111563347): protein phosphatase 1 regulatory subunit 3A [K07189]
* ppp1r3da (111566408): protein phosphatase 1 regulatory subunit 3D-like [K07189]
* 111586176: protein phosphatase 1 regulatory subunit 3C-like [K07189]
* ppp1r3f (111588355): protein phosphatase 1 regulatory subunit 3A-like isoform X1 [K07189]
* ppp1r3ab (111579531): intracellular protein transport protein USO1-like [K07189]
* ppp1r3c2b (111582573): protein phosphatase 1 regulatory subunit 3C-like [K07189]
* ppp1r3db (111588674): protein phosphatase 1 regulatory subunit 3D-like [K07189]
* ppp1r3c (111585287): protein phosphatase 1 regulatory subunit 3C [K07189]
* ppp1r3b (111568817): protein phosphatase 1 regulatory subunit 3B [K07189]
* 111572299: protein phosphatase 1 regulatory subunit 3E-like [K07189]
* phkg1a (111564740): phosphorylase b kinase gamma catalytic chain, skeletal muscle/heart isoform [K00871; EC 2.7.11.19]
* phkg2 (111584911): phosphorylase b kinase gamma catalytic chain, liver/testis isoform [K00871; EC 2.7.11.19]
* phkb (111565762): phosphorylase b kinase regulatory subunit beta isoform X1 [K07190]
* phka2 (111567333): phosphorylase b kinase regulatory subunit alpha, liver isoform isoform X1 [K07190]
* phka1a (111562726): phosphorylase b kinase regulatory subunit alpha, skeletal muscle isoform isoform X1 [K07190]
* calml6 (111579918): calmodulin-like protein 6 [K02183]
* calm2a (111574006): calmodulin-2 [K02183]
* calml4a (111568350): calmodulin-like protein 4 [K02183]
* calm1a (111585476): calmodulin-1 [K02183]
* 111566088: calmodulin [K02183]
* calm3a (111582363): calmodulin isoform X1 [K02183]
* pygl (111584579): glycogen phosphorylase, liver form [K00688; EC 2.4.1.1]
* 111587492: glycogen phosphorylase, muscle form [K00688; EC 2.4.1.1]
* pygma (111567108): glycogen phosphorylase, muscle form [K00688; EC 2.4.1.1]
* pde3b (111563275): cGMP-inhibited 3',5'-cyclic phosphodiesterase B [K13296; EC 3.1.4.17]
* prkacaa (111573654): protein kinase, cAMP-dependent, catalytic, alpha, genome duplicate a isoform X1 [K04345; EC 2.7.11.11]
* prkacab (111577932): cAMP-dependent protein kinase catalytic subunit alpha [K04345; EC 2.7.11.11]
* prkacba (111586379): protein kinase, cAMP-dependent, catalytic, beta a [K04345; EC 2.7.11.11]
* prkacbb (111579002): protein kinase, cAMP-dependent, catalytic, beta b isoform X1 [K04345; EC 2.7.11.11]
* 111562596: cAMP-dependent protein kinase type I-beta regulatory subunit [K04739]
* prkar2b (111574647): cAMP-dependent protein kinase type II-beta regulatory subunit [K04739]
* 111576891: cAMP-dependent protein kinase type II-alpha regulatory subunit-like [K04739]
* prkar2aa (111570013): cAMP-dependent protein kinase type II-alpha regulatory subunit-like [K04739]
* prkar2ab (111574377): cAMP-dependent protein kinase type II-alpha regulatory subunit-like [K04739]
* prkar1a (111578316): cAMP-dependent protein kinase type I-alpha regulatory subunit [K04739]
* lipeb (111564221): hormone-sensitive lipase isoform X1 [K07188; EC 3.1.1.79]
* lipea (111580224): hormone-sensitive lipase-like [K07188; EC 3.1.1.79]
* prkcz (111572559): protein kinase C zeta type-like isoform X1 [K18952; EC 2.7.11.13]
* prkci (111565532): protein kinase C iota type [K06069; EC 2.7.11.13]
* slc2a4 (111577182): solute carrier family 2, facilitated glucose transporter member 4 [K07191]
* flot1a (111565391): flotillin-1 [K07192]
* flot1b (111569454): flotillin-1 [K07192]
* 111572708: flotillin-2a isoform X1 [K07192]
* 111575183: flotillin-2a-like [K07192]
* 111579408: flotillin-2-like [K07192]
* sh2b2 (111575972): SH2B adapter protein 2 [K07193]
* sorbs1 (111573102): sorbin and SH3 domain-containing protein 1 isoform X1 [K06086]
* sorbs2a (111582911): sorbin and SH3 domain-containing protein 2 isoform X1 [K06086]
* cbl (111587912): E3 ubiquitin-protein ligase CBL [K04707; EC 2.3.2.27]
* 111586006: E3 ubiquitin-protein ligase CBL-like isoform X1 [K04707; EC 2.3.2.27]
* cblb (111567948): E3 ubiquitin-protein ligase CBL-B-like isoform X1 [K22517; EC 2.3.2.27]
* crk (111562712): adapter molecule crk [K04438]
* 111575126: C-crk adapter molecule crk [K04438]
* crkl (111578832): crk-like protein [K04438]
* rapgef1b (111564078): rap guanine nucleotide exchange factor 1 isoform X1 [K06277]
* 111586833: rap guanine nucleotide exchange factor 1-like isoform X1 [K06277]
* rhoq (111573989): rho-related GTP-binding protein RhoQ [K07194]
* exoc7 (111585256): exocyst complex component 7 isoform X1 [K07195]
* trip10a (111574817): cdc42-interacting protein 4 homolog isoform X1 [K07196]
* trip10b (111566259): cdc42-interacting protein 4 homolog isoform X1 [K07196]
* srebf1 (111578189): sterol regulatory element-binding protein 1 [K07197]
* acaca (111571760): acetyl-CoA carboxylase 1 isoform X1 [K11262; EC 6.4.1.2, 6.3.4.14, 2.1.3.15]
* acacb (111568287): acetyl-CoA carboxylase 2 isoform X1 [K01946; EC 6.4.1.2, 6.3.4.14, 2.1.3.15]
* fasn (111564925): fatty acid synthase [K00665; EC 2.3.1.85]
* 111571320: glucokinase-like isoform X1 [K00844; EC 2.7.1.1]
* hk2 (111576917): hexokinase-2-like [K00844; EC 2.7.1.1]
* 111576190: putative hexokinase HKDC1 [K00844; EC 2.7.1.1]
* 111576191: hexokinase-1-like [K00844; EC 2.7.1.1]
* 111581369: hexokinase-1 isoform X1 [K00844; EC 2.7.1.1]
* gck (111567820): glucokinase [K12407; EC 2.7.1.2]
* prkaa1 (111574778): 5'-AMP-activated protein kinase catalytic subunit alpha-1 [K07198; EC 2.7.11.31]
* prkaa2 (111579210): 5'-AMP-activated protein kinase catalytic subunit alpha-2 [K07198; EC 2.7.11.31]
* prkab1a (111586174): 5'-AMP-activated protein kinase subunit beta-1-like [K07199]
* prkab1b (111574312): 5'-AMP-activated protein kinase subunit beta-1-like [K07199]
* prkab2 (111567643): 5'-AMP-activated protein kinase subunit beta-2-like [K07199]
* prkag3a (111568751): 5'-AMP-activated protein kinase subunit gamma-1-like isoform X1 [K07200]
* 111588686: 5'-AMP-activated protein kinase subunit gamma-1-like [K07200]
* prkag1 (111566618): 5'-AMP-activated protein kinase subunit gamma-1 isoform X1 [K07200]
* 111570138: 5'-AMP-activated protein kinase subunit gamma-1-like isoform X1 [K07200]
* prkag3b (111575261): 5'-AMP-activated protein kinase subunit gamma-1-like [K07200]
* foxo1a (111563615): forkhead box protein O1-A-like [K07201]
* 111588523: forkhead box protein O1-A-like [K07201]
* ppargc1a (111573584): peroxisome proliferator-activated receptor gamma coactivator 1-alpha isoform X1 [K07202]
* g6pc2 (111572823): glucose-6-phosphatase 2 [K01084; EC 3.1.3.9]
* g6pc3 (111568614): glucose-6-phosphatase 3 [K01084; EC 3.1.3.9]
* g6pc1a.1 (111568511): glucose-6-phosphatase-like [K01084; EC 3.1.3.9]
* g6pc1a.2 (111568514): glucose-6-phosphatase [K01084; EC 3.1.3.9]
* fbp1b (111565426): fructose-1,6-bisphosphatase 1-like [K03841; EC 3.1.3.11]
* 111570715: fructose-1,6-bisphosphatase 1-like [K03841; EC 3.1.3.11]
* fbp2 (111570716): fructose-1,6-bisphosphatase isozyme 2-like isoform X1 [K03841; EC 3.1.3.11]
* pck1 (111566859): phosphoenolpyruvate carboxykinase, cytosolic [GTP] [K01596; EC 4.1.1.32]
* pck2 (111579341): phosphoenolpyruvate carboxykinase [GTP], mitochondrial [K01596; EC 4.1.1.32]
* mtor (111567358): serine/threonine-protein kinase mTOR [K07203; EC 2.7.11.1]
* rptor (111567444): regulatory-associated protein of mTOR isoform X2 [K07204]
* rps6kb1b (111588930): ribosomal protein S6 kinase beta-1 [K04688; EC 2.7.11.1]
* rps6kb1a (111566696): ribosomal protein S6 kinase beta-1 isoform X1 [K04688; EC 2.7.11.1]
* 111579842: ribosomal protein S6 kinase beta-2-like [K04688; EC 2.7.11.1]
* rps6 (111579520): 40S ribosomal protein S6 [K02991]
* 111565730: eukaryotic translation initiation factor 4E-binding protein 1-like [K07205]
* eif4ebp1 (111575825): eukaryotic translation initiation factor 4E-binding protein 1-like [K07205]
* eif4e1c (111564366): eukaryotic translation initiation factor 4E-like [K03259]
* eif4eb (111562576): eukaryotic translation initiation factor 4E isoform X1 [K03259]
* eif4e2rs1 (111586027): eukaryotic translation initiation factor 4E type 2-like [K03259]
* 111588375: eukaryotic translation initiation factor 4E-1A-like [K03259]
* eif4e2 (111567652): eukaryotic translation initiation factor 4E type 2 isoform X1 [K03259]
* tsc1b (111567968): TSC complex subunit 1b isoform X1 [K07206]
* tsc2 (111571907): tuberin isoform X2 [K07207]
* rheb (111581436): GTP-binding protein Rheb isoform X2 [K07208]
* rhebl1 (111566628): ras homolog, mTORC1 binding like 1 [K07208]
* 111576980: Ras homolog enriched in brain [K07208]
* badb (111588385): BCL2 associated agonist of cell death b [K02158]
* shc1 (111566077): SHC-transforming protein 1 isoform X1 [K06279]
* shc2 (111573492): SHC-transforming protein 2 isoform X1 [K17447]
* shc3 (111585351): SHC-transforming protein 3 isoform X1 [K17448]
* shc4 (111565759): SHC-transforming protein 4 isoform X1 [K17449]
* grb2b (111567912): growth factor receptor-bound protein 2 [K04364]
* sos2 (111579378): son of sevenless homolog 2 [K03099]
* 111563950: son of sevenless [K03099]
* hrasa (111584369): HRas proto-oncogene, GTPase a [K02833]
* zgc:55558 (111565328): GTPase KRas [K07827]
* kras (111563125): GTPase KRas isoform X1 [K07827]
* araf (111568015): serine/threonine-protein kinase A-Raf [K08845; EC 2.7.11.1]
* braf (111573494): serine/threonine-protein kinase B-raf isoform X2 [K04365; EC 2.7.11.1]
* raf1a (111588716): raf-1 proto-oncogene, serine/threonine kinase a isoform X3 [K04366; EC 2.7.11.1]
* map2k1 (111573164): dual specificity mitogen-activated protein kinase kinase 1 isoform X1 [K04368; EC 2.7.12.2]
* map2k2a (111568133): dual specificity mitogen-activated protein kinase kinase 2a [K04369; EC 2.7.12.2]
* map2k2b (111572311): dual specificity mitogen-activated protein kinase kinase 2b [K04369; EC 2.7.12.2]
* mapk3 (111565366): mitogen-activated protein kinase 3 [K04371; EC 2.7.11.24]
* mapk1 (111578326): mitogen-activated protein kinase 1 [K04371; EC 2.7.11.24]
* mknk2b (111580179): MAP kinase-interacting serine/threonine-protein kinase 2 [K04372; EC 2.7.11.1]
* mknk1 (111581923): MAP kinase-interacting serine/threonine-protein kinase 1-like [K04372; EC 2.7.11.1]
* 111569157: suppressor of cytokine signaling 1-like [K04694]
* socs1a (111583346): suppressor of cytokine signaling 1-like [K04694]
* 111586987: suppressor of cytokine signaling 2-like [K04695]
* socs2 (111581361): suppressor of cytokine signaling 2-like [K04695]
* socs3a (111564669): suppressor of cytokine signaling 3 [K04696]
* 111582347: suppressor of cytokine signaling 3-like [K04696]
* socs4 (111575116): suppressor of cytokine signaling 4 [K04697]
* ptpn1 (111572074): tyrosine-protein phosphatase non-receptor type 1-like [K05696; EC 3.1.3.48]
* 111575489: receptor-type tyrosine-protein phosphatase F [K05695; EC 3.1.3.48]
* 111573927: receptor-type tyrosine-protein phosphatase F-like [K05695; EC 3.1.3.48]
* ptprfa (111588767): receptor-type tyrosine-protein phosphatase F isoform X1 [K05695; EC 3.1.3.48]
* mapk10 (111575648): mitogen-activated protein kinase 10 isoform X1 [K04440; EC 2.7.11.24]
* mapk8a (111577431): mitogen-activated protein kinase 8 isoform X1 [K04440; EC 2.7.11.24]
* mapk9 (111569535): mitogen-activated protein kinase 9 isoform X1 [K04440; EC 2.7.11.24]
* mapk8b (111582355): mitogen-activated protein kinase 8 isoform X1 [K04440; EC 2.7.11.24]
* ikbkb (111577292): inhibitor of nuclear factor kappa-B kinase subunit beta [K07209; EC 2.7.11.10]
* inppl1b (111579643): phosphatidylinositol 3,4,5-trisphosphate 5-phosphatase 2B-like isoform X1 [K15909; EC 3.1.3.86]
* inppl1a (111570870): phosphatidylinositol 3,4,5-trisphosphate 5-phosphatase 2 isoform X1 [K15909; EC 3.1.3.86]
* inpp5l (111582154): type I inositol 1,4,5-trisphosphate 5-phosphatase-like [K01106; EC 3.1.3.56]

## Compounds on the reference map, across all species
D-Glucose; Starch; 3',5'-Cyclic AMP; Phosphatidylinositol-3,4,5-trisphosphate

The pathway described above: Insulin signaling pathway - Amphiprion ocellaris (clown anemonefish)
KEGG pathway aoce04910
Class: Organismal Systems > Endocrine system

Insulin binding to its receptor results in the tyrosine phosphorylation of insulin receptor substrates (IRS) by the insulin receptor tyrosine kinase (INSR). This allows association of IRSs with the regulatory subunit of phosphoinositide 3-kinase (PI3K). PI3K activates 3-phosphoinositide-dependent protein kinase 1 (PDK1), which activates Akt, a serine kinase. Akt in turn deactivates glycogen synthase kinase 3 (GSK-3), leading to activation of glycogen synthase (GYS) and thus glycogen synthesis. Activation of Akt also results in the translocation of GLUT4 vesicles from their intracellular pool to the plasma membrane, where they allow uptake of glucose into the cell. Akt also leads to mTOR-mediated activation of protein synthesis by eIF4 and p70S6K. The translocation of GLUT4 protein is also elicited through the CAP/Cbl/TC10 pathway, once Cbl is phosphorylated by INSR. Other signal transduction proteins interact with IRS including GRB2. GRB2 is part of the cascade including SOS, RAS, RAF and MEK that leads to activation of mitogen-activated protein kinase (MAPK) and mitogenic responses in the form of gene transcription. SHC is another substrate of INSR. When tyrosine phosphorylated, SHC associates with GRB2 and can thus activate the RAS/MAPK pathway independently of IRS-1.

## Related pathways
* Glycolysis / Gluconeogenesis; Fatty acid biosynthesis; Starch and sucrose metabolism; MAPK signaling pathway; Phosphatidylinositol signaling system; Apoptosis
